Fatty acid biosynthesis in Nannizzia gypsea CBS 118893

Class: Lipid metabolism. Proteins placed by automatic annotation (unreviewed entries).

Member: very-long-chain (3R)-3-hydroxyacyl-CoA dehydratase (EC 4.2.1.134). Genes: MGYG_06253 (E4UYS1)
  a very-long-chain (3R)-3-hydroxyacyl-CoA = a very-long-chain (2E)-enoyl-CoA + H2O [RHEA:45812]
Member: very-long-chain 3-oxoacyl-CoA reductase (EC 1.1.1.330). Genes: MGYG_02924 (E4UPU4)
  a very-long-chain (3R)-3-hydroxyacyl-CoA + NADP(+) = a very-long-chain 3-oxoacyl-CoA + NADPH + H(+) [RHEA:48680]
